# Klc3
Organism: Mus musculus (translated from human by orthology)
Evidence: text mining, prediction, high-throughput screens or automatic expansion of pathway diagrams; not curated as such by hand
Identifier: D3Z710

Text-mined or predicted regulation:
- Transcription factors without a cited paper, each regulates transcription of Klc3: Batf, Bcl11a, Bcl3, Chd2, Ebf1, Ep300, Irf4, Mef2a, Mef2c, Nfkb1, Pax5, Smc3, Sp1, Spi1, Srf, Tcf12, Usf1, Usf2, Zeb1 [ENCODE-distal]; Cebpa, Ctcf, E2f1, Stat1 [PAZAR, DoRothEA confidence D]; Egr1 [JASPAR, PAZAR, DoRothEA confidence C]; Tfap2c [ARACNe-GTEx, PAZAR, DoRothEA confidence D]; Zfp273, Zfp457, Zfp58, Zfp595, Zfp708, Zfp738, Zfp85, Znf728 [ReMap, DoRothEA confidence D]